Aromatic amino acid biosynthesis in Koleobacter methoxysyntrophicus NRmbB1

Genome GCF_017301615.1 (Clostridia); 17 of 23 orthologous groups present.

- AroGA, 3-deoxy-D-arabino-heptulosonate 7-phosphate (DAHP) synthase (COG2876; EC 2.5.1.54): H0A61_RS09150 (WP_206706816.1, 341 aa)
- AroB, 3-dehydroquinate synthetase (COG0337; EC 4.2.3.4): H0A61_RS14155 (WP_241755019.1, 373 aa)
- AroQ, 3-dehydroquinate dehydratase (COG0757; EC 4.2.1.10): H0A61_RS12130 (WP_206707356.1, 151 aa)
- AroE, Shikimate 5-dehydrogenase (COG0169; EC 1.1.1.25): H0A61_RS12125 (WP_206707355.1, 297 aa)
- AroK, Shikimate kinase (COG0703; EC 2.7.1.71): H0A61_RS08850 (WP_206706758.1, 170 aa)
- AroA, 5-enolpyruvylshikimate-3-phosphate synthase (COG0128; EC 2.5.1.19): H0A61_RS09160 (WP_241754878.1, 431 aa)
- AroC, Chorismate synthase (COG0082; EC 4.2.3.5): H0A61_RS14160 (WP_206707733.1, 378 aa)
- AroH, Chorismate mutase AroH (COG4401; EC 5.4.99.5): H0A61_RS12555 (WP_206707439.1, 121 aa)
- PheA2, Prephenate dehydratase (COG0077; EC 4.2.1.51): H0A61_RS09145 (WP_206706815.1, 283 aa)
- TyrA, Prephenate dehydrogenase (COG0287; EC 1.3.1.12): H0A61_RS09155 (WP_206706817.1, 281 aa)
- TrpE, Anthranilate/para-aminobenzoate synthases component I (COG0147): H0A61_RS02030 (WP_206708321.1, 491 aa)
- PabA, Anthranilate/para-aminobenzoate synthase component II (glutamine amidotransferase) (COG0512): H0A61_RS02025 (WP_206708320.1, 532 aa)
- TrpD, Anthranilate phosphoribosyltransferase glycosyltransferase domain (COG0547; EC 2.4.2.18): H0A61_RS02025 (WP_206708320.1, 532 aa)
- TrpF, Phosphoribosylanthranilate isomerase (COG0135; EC 5.3.1.24): H0A61_RS02015 (WP_206708318.1, 207 aa)
- TrpC, Indole-3-glycerol phosphate synthase (COG0134; EC 4.1.1.48): H0A61_RS02020 (WP_206708319.1, 258 aa)
- TrpA, Tryptophan synthase alpha chain (COG0159; EC 4.2.1.20): H0A61_RS02005 (WP_206708316.1, 262 aa)
- TrpB, Tryptophan synthase beta chain (COG0133; EC 4.2.1.20): H0A61_RS02010 (WP_206708317.1, 399 aa)
Not found in this genome: AroG1 (COG0722), AroG2 (COG3200), AroD (COG0710), AroK2 (COG1685), PheA (COG1605), TrpB2 (COG1350)
